Dimethylallyl diphosphate biosynthesis in Agromyces albus

Class: Isoprenoid biosynthesis. Proteins placed by automatic annotation (unreviewed entries).

Sub-pathway: dimethylallyl diphosphate from (2E)-4-hydroxy-3-methylbutenyl diphosphate
Step 1 of 1: 4-hydroxy-3-methylbut-2-enyl diphosphate reductase (EC 1.17.7.4). Genes: ispH (ESP51_09200, A0A4Q2L0X1)
  dimethylallyl diphosphate + 2 oxidized [2Fe-2S]-[ferredoxin] + H2O = (2E)-4-hydroxy-3-methylbut-2-enyl diphosphate + 2 reduced [2Fe-2S]-[ferredoxin] + 2 H(+) [RHEA:24825]
  isopentenyl diphosphate + 2 oxidized [2Fe-2S]-[ferredoxin] + H2O = (2E)-4-hydroxy-3-methylbut-2-enyl diphosphate + 2 reduced [2Fe-2S]-[ferredoxin] + 2 H(+) [RHEA:24488]
